EMBL GEMs Clostridium acidisoli DSM 12555: Nucleotide Metabolism
Organism: Clostridium acidisoli DSM 12555
3 reactions and 3 genes.
The model file names no subsystems; reactions are grouped by the subsystem or pathway that their identifiers have in BiGG, VMH, KEGG or MetaCyc, so a group may be only a fragment of its pathway.

1. Adenylate kinase (Inorganic triphosphate), EC 2.7.4.3
   AMP + Inorganic triphosphate ⇌ ADP + Diphosphate  (cytosol)
   Genes: WP_084117607.1

2. CMP deaminase, EC 3.5.4.12
   CMP + H+ + H2O → Ammonium + UMP  (cytosol)
   Genes: WP_084117417.1

3. CTP synthase  NH3, EC 6.3.4.2
   ATP + Ammonium + UTP → ADP + CTP + 2 H+ + Phosphate  (cytosol)
   Genes: WP_084117750.1

Genes: WP_084117607.1, WP_084117417.1, WP_084117750.1